CMP-3-deoxy-D-manno-octulosonate biosynthesis in Pseudidiomarina marina

Class: Nucleotide-sugar biosynthesis. Proteins placed by automatic annotation (unreviewed entries).

Sub-pathway: CMP-3-deoxy-D-manno-octulosonate from 3-deoxy-D-manno-octulosonate and CTP
Step 1 of 1: 3-deoxy-manno-octulosonate cytidylyltransferase (EC 2.7.7.38). Genes: kdsB (CWI76_01235, A0A432YJ04)
  3-deoxy-alpha-D-manno-oct-2-ulosonate + CTP = CMP-3-deoxy-beta-D-manno-octulosonate + diphosphate [RHEA:23448]
